Pathway: RNA degradation - Pan paniscus (bonobo)
KEGG pathway pps03018
Organism: Pan paniscus (bonobo) (Eukaryotes > Animals > Mammals > Primates)
The steps and any description are KEGG's general ones. This genome's genes are matched to them by orthology.
Class: Genetic Information Processing > Folding, sorting and degradation

The correct processing, quality control and turnover of cellular RNA molecules are critical to many aspects in the expression of genetic information. In eukaryotes, two major pathways of mRNA decay exist and both pathways are initiated by poly(A) shortening of the mRNA. In the 5' to 3' pathway, this is followed by decapping which then permits the 5' to 3' exonucleolytic degradation of transcripts. In the 3' to 5' pathway, the exosome, a large multisubunit complex, plays a key role. The exosome exists in archaeal cells, too. In bacteria, endoribonuclease E, a key enzyme involved in RNA decay and processing, organizes a protein complex called degradosome. RNase E or R interacts with the phosphate-dependent exoribonuclease polynucleotide phosphorylase, DEAD-box helicases, and additional factors in the RNA-degrading complex.

Interactions and regulation (reference wiring, genes placed by orthology)
Key: -> activation, -| inhibition, => induced expression, =| repressed expression, --- binding, -+- dissociation, ..> indirect effect, -/- lost interaction, ... state change.
PAN2 --- PAN3
PABPC4L group (PABPC4L, PABPC1L2B, PABPC5, PABPC1, PABPC3, PABPC1L, PABPC4, PABPC1L2A) --- BTG1 group (BTG1, TOB1, TOB2, BTG2, BTG3, BTG4)
PABPC4L group -> PAN3 (binding/association)
PABPC4L group -> CNOT7/CNOT8/100994727 [CNOT7_8]

Genes
PFKP (100980605): ATP-dependent 6-phosphofructokinase, platelet type isoform X1 [K00850; EC 2.7.1.11]
PFKM (100984845): ATP-dependent 6-phosphofructokinase, muscle type isoform X4 [K00850; EC 2.7.1.11]
PFKL (100993510): ATP-dependent 6-phosphofructokinase, liver type isoform X1 [K00850; EC 2.7.1.11]
PNPT1 (100978354): polyribonucleotide nucleotidyltransferase 1, mitochondrial isoform X1 [K00962; EC 2.7.7.8]
PARN (100986002): poly(A)-specific ribonuclease PARN isoform X1 [K01148; EC 3.1.13.4]
PNLDC1 (100992111): poly(A)-specific ribonuclease PNLDC1 isoform X2 [K01148; EC 3.1.13.4]
ENO3 (100980703): beta-enolase isoform X2 [K01689; EC 4.2.1.11]
ENO2 (100994281): gamma-enolase [K01689; EC 4.2.1.11]
ENO1 (100995093): alpha-enolase [K01689; EC 4.2.1.11]
EDARADD (106634315): alpha-enolase-like [K01689; EC 4.2.1.11]
TENT4B (100977699): terminal nucleotidyltransferase 4B isoform X1 [K03514; EC 2.7.7.19]
TENT4A (100977847): terminal nucleotidyltransferase 4A isoform X1 [K03514; EC 2.7.7.19]
EXOSC9 (100987100): exosome complex component RRP45 isoform X1 [K03678]
EXOSC2 (100994305): exosome complex component RRP4 isoform X1 [K03679]
EXOSC3 (100983326): exosome complex component RRP40 isoform X1 [K03681]
HSPA9 (100987639): stress-70 protein, mitochondrial [K04043]
100975678: LOW QUALITY PROTEIN: 60 kDa heat shock protein, mitochondrial-like [K04077; EC 5.6.1.7]
HSPD1 (100981698): 60 kDa heat shock protein, mitochondrial [K04077; EC 5.6.1.7]
EXOSC1 (100994093): exosome complex component CSL4 isoform X1 [K07573]
CNOT4 (100992276): CCR4-NOT transcription complex subunit 4 isoform X2 [K10643; EC 2.3.2.27]
EXOSC4 (134731013): exosome complex component RRP41 [K11600]
PAN2 (100971742): PAN2-PAN3 deadenylation complex catalytic subunit PAN2 isoform X9 [K12571; EC 3.1.13.4]
PAN3 (100977695): PAN2-PAN3 deadenylation complex subunit PAN3 isoform X1 [K12572]
CNOT3 (100979456): CCR4-NOT transcription complex subunit 3 isoform X6 [K12580]
CNOT7 (100968978): CCR4-NOT transcription complex subunit 7 [K12581]
CNOT8 (100979444): CCR4-NOT transcription complex subunit 8 isoform X1 [K12581]
100994727: CCR4-NOT transcription complex subunit 7-like [K12581]
DCPS (100974902): m7GpppX diphosphatase [K12584; EC 3.6.1.59]
DIS3 (100991012): exosome complex exonuclease RRP44 isoform X1 [K12585; EC 3.1.13.-]
EXOSC8 (100987406): exosome complex component RRP43 isoform X2 [K12586]
100970806: LOW QUALITY PROTEIN: exosome complex component MTR3 [K12587]
EXOSC6 (117976295): exosome complex component MTR3 [K12587]
EXOSC7 (100981360): exosome complex component RRP42 isoform X1 [K12589]
EXOSC5 (100981624): exosome complex component RRP46 [K12590]
EXOSC10 (100980557): exosome component 10 isoform X1 [K12591; EC 3.1.13.-]
100974747: nuclear nucleic acid-binding protein C1D-like [K12592]
C1D (100988555): nuclear nucleic acid-binding protein C1D [K12592]
100994133: nuclear nucleic acid-binding protein C1D-like [K12592]
MPHOSPH6 (100983099): M-phase phosphoprotein 6 isoform X1 [K12593]
ZCCHC7 (100987697): zinc finger CCHC domain-containing protein 7 isoform X1 [K12597]
MTREX (100986507): exosome RNA helicase MTR4 [K12598; EC 5.6.2.6]
SKIC2 (100988793): helicase SKI2W isoform X1 [K12599; EC 5.6.2.6]
SKIC3 (100993390): tetratricopeptide repeat protein 37 [K12600]
SKIC8 (100988442): WD repeat-containing protein 61 isoform X1 [K12602]
100985180: LOW QUALITY PROTEIN: CCR4-NOT transcription complex subunit 6-like [K12603; EC 3.1.13.4]
CNOT6L (100986322): CCR4-NOT transcription complex subunit 6-like isoform X1 [K12603; EC 3.1.13.4]
CNOT6 (100991206): CCR4-NOT transcription complex subunit 6 isoform X1 [K12603; EC 3.1.13.4]
CNOT1 (100993745): CCR4-NOT transcription complex subunit 1 isoform X4 [K12604]
CNOT2 (100974821): CCR4-NOT transcription complex subunit 2 isoform X1 [K12605]
CNOT9 (100986562): CCR4-NOT transcription complex subunit 9 isoform X1 [K12606]
CNOT10 (100980356): CCR4-NOT transcription complex subunit 10 isoform X1 [K12607]
DCP1A (100976251): mRNA-decapping enzyme 1A isoform X1 [K12610; EC 3.-.-.-]
DCP1B (100972041): mRNA-decapping enzyme 1B isoform X1 [K12611; EC 3.-.-.-]
DCP2 (100991689): m7GpppN-mRNA hydrolase isoform X1 [K12613; EC 3.6.1.62]
DDX6 (100972170): probable ATP-dependent RNA helicase DDX6 [K12614; EC 5.6.2.7]
EDC3 (100977308): enhancer of mRNA-decapping protein 3 [K12615]
EDC4 (100976418): enhancer of mRNA-decapping protein 4 isoform X2 [K12616]
PATL1 (100971961): protein PAT1 homolog 1 isoform X1 [K12617]
XRN1 (100975490): 5'-3' exoribonuclease 1 isoform X3 [K12618; EC 3.1.13.-]
XRN2 (100981151): 5'-3' exoribonuclease 2 isoform X2 [K12619; EC 3.1.13.-]
LSM1 (100993216): U6 snRNA-associated Sm-like protein LSm1 [K12620]
LSM2 (100993919): U6 snRNA-associated Sm-like protein LSm2 [K12621]
112439825: U6 snRNA-associated Sm-like protein LSm2 [K12621]
LSM3 (100993995): U6 snRNA-associated Sm-like protein LSm3 isoform X1 [K12622]
106633930: U6 snRNA-associated Sm-like protein LSm3 [K12622]
134729366: U6 snRNA-associated Sm-like protein LSm3 [K12622]
LSM4 (100977348): U6 snRNA-associated Sm-like protein LSm4 [K12623]
LSM5 (100991625): U6 snRNA-associated Sm-like protein LSm5 isoform X1 [K12624]
LSM6 (100994728): U6 snRNA-associated Sm-like protein LSm6 [K12625]
LSM7 (100981435): U6 snRNA-associated Sm-like protein LSm7 [K12626]
LSM8 (100988740): LSM8 homolog, U6 small nuclear RNA associated [K12627]
PABPC4L (100973046): polyadenylate-binding protein 4-like isoform X1 [K13126]
PABPC1L2B (100976163): polyadenylate-binding protein 1-like 2 [K13126]
PABPC5 (100976307): polyadenylate-binding protein 5 [K13126]
PABPC1 (100977147): polyadenylate-binding protein 1 [K13126]
PABPC3 (100978235): polyadenylate-binding protein 3 [K13126]
PABPC1L (100982483): polyadenylate-binding protein 1-like isoform X4 [K13126]
PABPC4 (100991725): polyadenylate-binding protein 4 isoform X1 [K13126]
PABPC1L2A (117977691): polyadenylate-binding protein 1-like 2 [K13126]
DHX36 (100973357): ATP-dependent DNA/RNA helicase DHX36 [K14442; EC 5.6.2.6]
BTG1 (100968395): protein BTG1 [K14443]
TOB1 (100972034): protein Tob1 [K14443]
TOB2 (100985759): protein Tob2 [K14443]
BTG2 (100990761): protein BTG2 [K14443]
BTG3 (100991067): protein BTG3 [K14443]
BTG4 (100994410): protein BTG4 isoform X1 [K14443]
NUDT16 (100972453): U8 snoRNA-decapping enzyme isoform X2 [K16855; EC 3.6.1.62, 3.6.1.64]
DIS3L (100988095): DIS3-like exonuclease 1 isoform X3 [K18681; EC 3.1.13.-]
